RNA processing > pre-mRNA splicing > U2-type-intron-specific major spliceosome > U1 small nuclear ribonucleoprotein particle (snRNP) > pre-mRNA splicing regulator (DDX5)
Actinidia chinensis, MapMan bin assignment (PLAZA 5.0)

Identifier: 16.2.1.1.4
Parent bin: RNA processing > pre-mRNA splicing > U2-type-intron-specific major spliceosome > U1 small nuclear ribonucleoprotein particle (snRNP)

Genes assigned to this bin (1):
- Actinidia32142
